Organism: Ostreococcus lucimarinus
Source: MapMan bin assignment (Mercator4 X4, Ensembl Plants 39)

Oxidoreductase (1):
- OSTLU_17599 (predicted protein)

MapMan bin: Protein modification > disulfide bond formation > endoplasmic reticulum
Identifier: 18.4.1
Parent bin: Protein modification > disulfide bond formation
Child terms with annotated genes: Protein modification > disulfide bond formation > endoplasmic reticulum > thiol-disulfide oxidoreductase (ERO) (1)
